Organism: Achromobacter aloeverae. Proteins placed by automatic annotation (unreviewed entries).

Sub-pathway: 5-phospho-alpha-D-ribose 1-diphosphate from D-ribose 5-phosphate (route I)
Step 1 of 1: ribose-phosphate diphosphokinase (EC 2.7.6.1). Genes: prs (C7R54_13710, A0A4Q1HL78)
  D-ribose 5-phosphate + ATP = 5-phospho-alpha-D-ribose 1-diphosphate + AMP + H(+) [RHEA:15609]

Sub-pathway: 5-phospho-alpha-D-ribose 1-diphosphate from D-ribose 5-phosphate (route II)
Step 3 of 3: ribose 1,5-bisphosphate phosphokinase (EC 2.7.4.23). Genes: phnN (C7R54_27335, A0A4Q1HCD1)
  alpha-D-ribose 1,5-bisphosphate + ATP = 5-phospho-alpha-D-ribose 1-diphosphate + ADP [RHEA:20109]

Pathway: 5-phospho-alpha-D-ribose 1-diphosphate biosynthesis (metabolic intermediate biosynthesis) in Achromobacter aloeverae.
